Pathway: Carbapenem biosynthesis - Marvinbryantia formatexigens
KEGG pathway mfor00332
Organism: Marvinbryantia formatexigens (Prokaryotes > Bacteria > Clostridia > Marvinbryantia)
Genes are placed on KEGG's reference pathway by orthology. The organism may not use every step.
Only part of this genome's gene assignments is listed here.
Class: Metabolism > Biosynthesis of other secondary metabolites

Carbapenems are broad-spectrum beta-lactam antibiotics, which are often considered as the antibiotics of last resort. A naturally occurring carbapenem, thienamycin, was first discovered in Streptomyces cattleya. This diagram shows how a simple carbapenem, carbapenem-3-carboxylate, is synthesized from malonyl-CoA and pyrroline-5-carboxylate. For structurally complex carbapenems, such as thienamycin, olivanic acid, epi-thienamycin and carbapenems of the OA-6129 group, uncertainty remains about the mechanism and timing for the inversion of the C-5 carbapenam bridgehead, the desaturation of the C-2/C-3 bond and the attachment of the C-2 and C-6 side chains.

## Reactions
L-Glutamate => L-Glutamyl 5-phosphate. ATP + L-Glutamate <=> ADP + L-Glutamyl 5-phosphate (R00239, EC 2.7.2.11). Catalysed by glutamate 5-kinase: proB (NQ534_19525).
L-Glutamyl 5-phosphate => L-Glutamate 5-semialdehyde. L-Glutamate 5-semialdehyde + Orthophosphate + NADP+ <=> L-Glutamyl 5-phosphate + NADPH + H+ (R03313, EC 1.2.1.41). Catalysed by glutamate-5-semialdehyde dehydrogenase: NQ534_19540.
